Propanoate degradation in Streptomyces hawaiiensis

Class: Organic acid metabolism. Proteins placed by automatic annotation (unreviewed entries).

Member: aconitate hydratase (EC 4.2.1.3). Genes: acnA (CEB94_31300, A0A6G5RMN3)
  citrate = D-threo-isocitrate [RHEA:10336]
Member: 3-isopropylmalate dehydratase (EC 4.2.1.33). Genes: leuC (CEB94_29085, A0A6G5RJW6)
  (2R,3S)-3-isopropylmalate = (2S)-2-isopropylmalate [RHEA:32287]
